Tetrahydrofolate biosynthesis in Consotaella salsifontis

Class: Cofactor biosynthesis. Proteins placed by automatic annotation (unreviewed entries).

Sub-pathway: 7,8-dihydrofolate from 2-amino-4-hydroxy-6-hydroxymethyl-7,8-dihydropteridine diphosphate and 4-aminobenzoate
Step 1 of 2: dihydropteroate synthase (EC 2.5.1.15). Genes: SAMN05428963_103377 (A0A1T4P783)
  (7,8-dihydropterin-6-yl)methyl diphosphate + 4-aminobenzoate = 7,8-dihydropteroate + diphosphate [RHEA:19949]
Step 2 of 2: tetrahydrofolate synthase (EC 6.3.2.17); dihydrofolate synthase (EC 6.3.2.12). Genes: SAMN05428963_10565 (A0A1T4QI29)
  (6S)-5,6,7,8-tetrahydrofolyl-(gamma-L-Glu)(n) + L-glutamate + ATP = (6S)-5,6,7,8-tetrahydrofolyl-(gamma-L-Glu)(n+1) + ADP + phosphate + H(+) [RHEA:10580]
  7,8-dihydropteroate + L-glutamate + ATP = 7,8-dihydrofolate + ADP + phosphate + H(+) [RHEA:23584]
  10-formyltetrahydrofolyl-(gamma-L-Glu)(n) + L-glutamate + ATP = 10-formyltetrahydrofolyl-(gamma-L-Glu)(n+1) + ADP + phosphate + H(+) [RHEA:51904]
  (6R)-5,10-methylenetetrahydrofolyl-(gamma-L-Glu)(n) + L-glutamate + ATP = (6R)-5,10-methylenetetrahydrofolyl-(gamma-L-Glu)(n+1) + ADP + phosphate + H(+) [RHEA:51912]

Sub-pathway: 5,6,7,8-tetrahydrofolate from 7,8-dihydrofolate
Step 1 of 1: dihydrofolate reductase (EC 1.5.1.3). Genes: SAMN05428963_106189 (A0A1T4RBP5)
  (6S)-5,6,7,8-tetrahydrofolate + NADP(+) = 7,8-dihydrofolate + NADPH + H(+) [RHEA:15009]

Not placed at a step:
Other members. Genes: SAMN05428963_103378 (A0A1T4P755)
